5-phospho-alpha-D-ribose 1-diphosphate biosynthesis in Streptomyces echinatus

Class: Metabolic intermediate biosynthesis. Proteins placed by automatic annotation (unreviewed entries).

Sub-pathway: 5-phospho-alpha-D-ribose 1-diphosphate from D-ribose 5-phosphate (route I)
Step 1 of 1: ribose-phosphate diphosphokinase (EC 2.7.6.1). Genes: prs (FHS34_003479, A0A7W9PUA2)
  D-ribose 5-phosphate + ATP = 5-phospho-alpha-D-ribose 1-diphosphate + AMP + H(+) [RHEA:15609]
